A KEGG organism pathway
Organism: Postia placenta (Eukaryotes > Fungi > Basidiomycetes > Agaricomycetes)
Derived from the reference map by orthology, which does not show that the pathway is active here.
Only part of this genome's gene assignments is listed here.

Genes
  POSPLDRAFT_33838: predicted protein [K00547; EC 2.1.1.10]

This pathway is Folate transport and metabolism - Postia placenta.
KEGG pathway ppl04981
Class: Organismal Systems > Digestive system
